Protoporphyrin-IX biosynthesis in Vibrio toranzoniae

Class: Porphyrin-containing compound metabolism. Proteins placed by automatic annotation (unreviewed entries).

Sub-pathway: 5-aminolevulinate from L-glutamyl-tRNA(Glu)
Step 1 of 2: glutamyl-tRNA reductase (EC 1.2.1.70). Genes: hemA (APQ14_02450, A0A109DAV0)
  (S)-4-amino-5-oxopentanoate + tRNA(Glu) + NADP(+) = L-glutamyl-tRNA(Glu) + NADPH + H(+) [RHEA:12344]
Step 2 of 2: glutamate-1-semialdehyde 2,1-aminomutase (EC 5.4.3.8). Genes: hemL (APQ14_10705, A0A109D803)
  (S)-4-amino-5-oxopentanoate = 5-aminolevulinate [RHEA:14265]

Sub-pathway: coproporphyrinogen-III from 5-aminolevulinate
Step 1 of 4: porphobilinogen synthase (EC 4.2.1.24). Genes: APQ14_00210 (A0A120DHF4)
  2 5-aminolevulinate = porphobilinogen + 2 H2O + H(+) [RHEA:24064]
Step 2 of 4: hydroxymethylbilane synthase (EC 2.5.1.61). Genes: hemC (APQ14_13015, A0A109D726)
  4 porphobilinogen + H2O = hydroxymethylbilane + 4 NH4(+) [RHEA:13185]
Step 3 of 4: uroporphyrinogen-III synthase (EC 4.2.1.75). Genes: APQ14_13020 (A0A109D724)
  hydroxymethylbilane = uroporphyrinogen III + H2O [RHEA:18965]
Step 4 of 4: uroporphyrinogen decarboxylase (EC 4.1.1.37). Genes: hemE (APQ14_12640, A0A109D7I6)
  uroporphyrinogen III + 4 H(+) = coproporphyrinogen III + 4 CO2 [RHEA:19865]

Sub-pathway: protoporphyrinogen-IX from coproporphyrinogen-III (AdoMet route)
Step 1 of 1: coproporphyrinogen dehydrogenase (EC 1.3.98.3). Genes: APQ14_00255 (A0A109DBH2)
  coproporphyrinogen III + 2 S-adenosyl-L-methionine = protoporphyrinogen IX + 2 5'-deoxyadenosine + 2 L-methionine + 2 CO2 [RHEA:15425]

Sub-pathway: protoporphyrinogen-IX from coproporphyrinogen-III (O2 route)
Step 1 of 1: coproporphyrinogen oxidase (EC 1.3.3.3). Genes: hemF (APQ14_13225, A0A120DFW3)
  coproporphyrinogen III + O2 + 2 H(+) = protoporphyrinogen IX + 2 CO2 + 2 H2O [RHEA:18257]

Sub-pathway: protoporphyrin-IX from protoporphyrinogen-IX
Step 1 of 1: protoporphyrinogen IX dehydrogenase (quinone) (EC 1.3.5.3). Genes: hemG (APQ14_13580, A0A109D6W0)
  protoporphyrinogen IX + 3 a ubiquinone = protoporphyrin IX + 3 a ubiquinol [RHEA:63936]
  protoporphyrinogen IX + 3 a quinone = protoporphyrin IX + 3 a quinol [RHEA:65032]
  protoporphyrinogen IX + 3 a menaquinone = protoporphyrin IX + 3 a menaquinol [RHEA:27409]
